Organism: Sulfurimonas denitrificans DSM 1251. Proteins placed by automatic annotation (unreviewed entries).

Member. Genes: Suden_1431 (Q30QM3)
  C-terminal L-cysteinyl-[HypE protein] + carbamoyl phosphate + ATP + H2O = C-terminal S-carboxamide-L-cysteinyl-[HypE protein] + AMP + phosphate + diphosphate + H(+) [RHEA:55636]

Pathway: [NiFe] hydrogenase maturation (protein modification) in Sulfurimonas denitrificans DSM 1251.
